MapMan bin: RNA processing > pre-mRNA splicing > spliceosome-associated non-snRNP factor activities > splicing factor (SR30/34)
Species: Carica papaya
Database: MapMan bin assignment (PLAZA 5.0)
Identifier: 16.2.6.1
Parent bin: RNA processing > pre-mRNA splicing > spliceosome-associated non-snRNP factor activities

Genes assigned to this bin (3):
- Cpa.g.sc19.278
- Cpa.g.sc501.1
- Cpa.g.sc327.5
